Pathway: Base excision repair - Mycolicibacterium holsaticum
KEGG pathway mhol03410
Organism: Mycolicibacterium holsaticum (Prokaryotes > Bacteria > Actinomycetota > Mycolicibacterium)
Genes are placed on KEGG's reference pathway by orthology. The organism may not use every step.
Only part of this genome's gene assignments is listed here.
Class: Genetic Information Processing > Replication and repair

Base excision repair (BER) is the predominant DNA damage repair pathway for the processing of small base lesions, derived from oxidation and alkylation damages. BER is normally defined as DNA repair initiated by lesion-specific DNA glycosylases and completed by either of the two sub-pathways: short-patch BER where only one nucleotide is replaced and long-patch BER where 2-13 nucleotides are replaced. Each sub-pathway of BER relies on the formation of protein complexes that assemble at the site of the DNA lesion and facilitate repair in a coordinated fashion. This process of complex formation appears to provide an increase in specificity and efficiency to the BER pathway, thereby facilitating the maintenance of genome integrity by preventing the accumulation of highly toxic repair intermediates.

Genes
  xth (K3U96_20050): exodeoxyribonuclease III [K01142; EC 3.1.11.2]
  xth (K3U96_23575): exodeoxyribonuclease III [K01142; EC 3.1.11.2]
  ligA (K3U96_17340): DNA ligase (NAD+) [K01972; EC 6.5.1.2]
  polA (K3U96_13550): DNA polymerase I [K02335; EC 2.7.7.7]
  K3U96_13315: DNA-3-methyladenine glycosylase [K03652; EC 3.2.2.21]
  nth (K3U96_02565): endonuclease III [K10773; EC 3.2.2.-, 4.2.99.18]
  K3U96_07585: DNA-3-methyladenine glycosylase 2 family protein [K13529; EC 3.2.2.21]
